Organism: Novosphingobium guangzhouense. Proteins placed by automatic annotation (unreviewed entries).

Member: enoyl-[acyl-carrier-protein] reductase (NADH) (EC 1.3.1.9). Genes: A8V01_11470 (A0A2K2FSC7), A8V01_17880 (A0A2K2G2N4)
  a 2,3-saturated acyl-[ACP] + NAD(+) = a (2E)-enoyl-[ACP] + NADH + H(+) [RHEA:10240]
Member: beta-ketoacyl-[acyl-carrier-protein] synthase III (EC 2.3.1.180). Genes: fabH (A8V01_04245, A0A2K2G1X8)
  malonyl-[ACP] + acetyl-CoA + H(+) = 3-oxobutanoyl-[ACP] + CO2 + CoA [RHEA:12080]
Member: 3-oxoacyl-[acyl-carrier-protein] reductase (EC 1.1.1.100). Genes: A8V01_17400 (A0A2K2G2S6)
  a (3R)-hydroxyacyl-[ACP] + NADP(+) = a 3-oxoacyl-[ACP] + NADPH + H(+) [RHEA:17397]
Member: beta-ketoacyl-[acyl-carrier-protein] synthase I (EC 2.3.1.41); beta-ketoacyl-[acyl-carrier-protein] synthase II (EC 2.3.1.179). Genes: A8V01_19325 (A0A2K2G0I8)
  a fatty acyl-[ACP] + malonyl-[ACP] + H(+) = a 3-oxoacyl-[ACP] + holo-[ACP] + CO2 [RHEA:22836]
  (9Z)-hexadecenoyl-[ACP] + malonyl-[ACP] + H(+) = 3-oxo-(11Z)-octadecenoyl-[ACP] + holo-[ACP] + CO2 [RHEA:55040]
Other members. Genes: acpP (A8V01_21700, A0A2K2FYM3), acpP (A8V01_19330, A0A2K2G0J2), acpP (A8V01_15450, A0A2K2G3H1), A8V01_01985 (A0A2K2G5N2)

Pathway: fatty acid biosynthesis (lipid metabolism) in Novosphingobium guangzhouense.
